Organism: Dianthus caryophyllus
Source: CarnationCyc enzyme list, placed on PMN pathways by enzyme name (computationally predicted pathway/genome database)

Steps:
1. gibberellin A12 + 2-oxoglutarate + dioxygen => gibberellin A15 (open lactone form) + succinate + CO2 (EC 1.14.11)
   enzyme: (gibberellin-12), 2-oxoglutarate:oxygen oxidoreductase, encoded by DCA49803, DCA35532, DCA19156, DCA51088, DCA56864, DCA42899, DCA49503
2. gibberellin A15 (open lactone form) + dioxygen + 2-oxoglutarate => gibberellin A24 + H2O + CO2 + succinate (EC 1.14.11)
   enzyme: (gibberellin-15), 2-oxoglutarate:oxygen oxidoreductase, encoded by DCA49803, DCA35532, DCA19156, DCA51088, DCA56864, DCA42899, DCA49503
3. gibberellin A24 + dioxygen + 2-oxoglutarate => H+ + gibberellin A9 + 2 CO2 + succinate (EC 1.14.11)
   enzyme: (gibberellin-24), 2-oxoglutarate:oxygen oxidoreductase, encoded by DCA49803, DCA36882, DCA35532, DCA19156, DCA51088, DCA56864, DCA53253, DCA41653, DCA42899, DCA49503
4. gibberellin A9 + 2-oxoglutarate + dioxygen => gibberellin A4 + succinate + CO2 (EC 1.14.11)
   no enzyme is linked to this step in the database
5. gibberellin A24 + 2-oxoglutarate + dioxygen => H+ + gibberellin A25 + CO2 + succinate (EC 1.14.11)
   no enzyme is linked to this step in the database
   follows step 2
6. gibberellin A25 + 2-oxoglutarate + dioxygen => gibberellin A13 + succinate + CO2 (EC 1.14.11)
   no enzyme is linked to this step in the database
7. gibberellin A24 + 2-oxoglutarate + dioxygen => gibberellin A36 + succinate + CO2 (EC 1.14.11)
   no enzyme is linked to this step in the database
   follows step 2

Genes (10): DCA49803, DCA35532, DCA19156, DCA51088, DCA56864, DCA42899, DCA49503, DCA36882, DCA53253, DCA41653

Pathway name: gibberellin biosynthesis I (non C-3, non C-13 hydroxylation)

Identifier: PWY-5070
Synonyms: gibberellin biosynthesis I (late C-3 hydroxylation); gibberellin biosynthesis I (late C-13 hydroxylation)
Pathway class: Gibberellin biosynthesis
Linked pathways: gibberellin A12 -> GA12 biosynthesis
Evidence in the reference record: experimental
References: PMID 5638147, 11986764, 15075394

Summary (from the reference record of this pathway):
General Information: At the time of this review, 136 fully characterized gibberellins (starting with GA1 [PMID 5638147]) have been identified in more than a hundred vascular plant species, seven bacteria and seven fungi [PMID 11986764]. Of these gibberellins only a few have biological activity. Many of the GAs identified early in the history of the discovery of these hormones are the ones which possess the highest biological activity. These include GA1, GA3, GA4, GA5, GA6 and GA7. GA1 is the most active GA for stem elongation in Zea mays and Pisum sativum, while GA4 is the most active GA in Cucurbitaceae and in Arabidopsis thaliana. GA3 (gibberellic acid), on the other hand, has been identified in more than 40 plants and is the major GA in the fungus Gibberella fujikuroi. GA3 is used commercially to promote seed germination, stem elongation and fruit growth. In Lolium, GA5 and GA6 have been shown to enhance flowering, whilst GA1 and GA4 enhanced stem elongation [PMID 12475622]. Gibberellins are diterpenes which, in higher plants, are synthesized in the plastids from glyceraldehyde-3-phosphate and pyruvate via the isopentenyl diphosphate (IPP). They all have either 19 or 20 carbon units grouped into either four or five ring systems (see C20 skeleton and C19 skeleton, respectively). The fifth ring is a lactone ring. GAs containing a tetracyclic ent-gibberellane structure (C20 skeleton) are called C20-GAs, whereas GAs containing a pentacyclic 20-nor-ent-gibberellane structure (C19 skeleton) are called C19-GAs. C20-GAs do not usually have biological activity but can be metabolized to active C19-GAs (note that not all C19-GAs are bioactive). Gibberellins are believed to be synthesized in young tissues of the shoot and also the developing seed. It is uncertain whether young root tissues also produce gibberellins. There is also some evidence that leaves may be the source of some biosynthesis. Active gibberellins show many physiological effects, each depending on the type of gibberellin present as well as the species of plant. Some of the physiological processes stimulated by gibberellins are: i) stimulation of stem elongation by stimulating cell division and elongation, ii) stimulation of bolting/flowering in response to long days, iii) interruption of seed dormancy in plants requiring stratification or light to induce germination, iv) stimulation of enzyme production (α-amylases) in germinating cereal grains for mobilization of seed reserves, v) induction of maleness in dioecious flowers (sex expression), vi) parthenocarpic (seedless) fruit development, and vii) delay of senescence in leaves and citrus fruits. Certain commercial chemicals which are used to stunt growth do so in part because they block the synthesis of gibberellins. Some of these chemicals are phosphon D, amo-1618, cycocel, ancymidol and paclobutrazol (more inhibitors of GA biosynthesis can be found in ). During active growth, the plant will maintain giberellin homeostasis by metabolizing most gibberellins by rapid hydroxylation to inactive conjugates. Active gibberellin A3 is degraded much slower which helps to explain the symptoms observed in the disease bakanae caused by the rice pathogen Gibberella fujikuroi. This pathogen produces large amounts of GA3 which it secretes. Inactive conjugates might be stored or translocated via the phloem and xylem before their release (activation) at the proper time and in the proper tissue. This Pathways: GA12, the first true gibberellin is synthesized in plastids (see GA12 biosynthesis). It is then further oxidized in the cytosol to a wide range of gibberellins. Depending on the sequence of hydroxylation at the 3β- and 13-positions, parallel pathways branch from GA12 to the C19-GAs, the number and prevalence of these branch pathways varying from species to species. The presence of the non 3, 13-hydroxylation branch pathway (also known as late 3, 13-hydroxylation), a pathway originating from GA12 and leading to the hydroxylated C19 GA4 has been demonstrated in many species including rice, wheat and Arabidopsis thaliana [PMID 15075394, 16160850, 2236013]. Enzymes: The reactions of this pathway are catalyzed by 2-oxoglutarate-dependent dioxygenases. The first enzyme, gibberellin 20-oxidase, catalyzes the removal of C-20, thereby forming the C19-skeleton in GA4. This enzyme performs the sequential oxidation of C-20 to the alcohol and aldehyde, followed by the removal of the C atom through formation of the 4, 10-lactone ring. The alcohol intermediate (GA15) must be in its open lactone form (free alcohol) to be catalyzed by the enzyme. It is however extracted from plants in its closed δ-lactone form (gibberellin A15 (closed lactone form)) which is no longer oxidized by GA20-oxidases. Although it is not certain whether this form occurs naturally in planta or is an artifact of the extraction procedure, it is interesting to note that spinach cell-free extracts contain an enzyme able to catalyze the conversion of the δ-lactone form to its free alcohol form. Additional oxidation reactions leading to the formation of growth-active GAs such as GA4 are performed by gibberellin 3-oxidases which, depending on the species, are varyingly regiospecific.
